Cell cycle

Organism: Olea europaea var. sylvestris
Source: Plant Reactome R-OES-9640670; GO: cell cycle (GO:0007049)

Inferred computationally, by protein orthology, from the curated rice pathway; names of forms and residue numbers follow that pathway's proteins.

Part of: Cellular processes
Sub-pathways:
- Mitosis

Members (sub-pathways included) (108): OE9A000088, OE9A001575, OE9A007346, OE9A007482, OE9A008242, OE9A008283, OE9A008663, OE9A011026, OE9A011691, OE9A012119, OE9A012418, OE9A012746, OE9A013067, OE9A013960, OE9A014248, OE9A014354, OE9A015256, OE9A016397, OE9A016672, OE9A016738, OE9A017983, OE9A026221, OE9A026472, OE9A026515, OE9A026571, OE9A027452, OE9A029212, OE9A029489, OE9A029705, OE9A030402, OE9A030960, OE9A032912, OE9A033385, OE9A033843, OE9A035910, OE9A036343, OE9A038501, OE9A041536, OE9A045140, OE9A048319, OE9A048657, OE9A048913, OE9A050817, OE9A051170, OE9A051562, OE9A053822, OE9A054596, OE9A055334, OE9A056125, OE9A056453, OE9A058082, OE9A058100, OE9A058162, OE9A058187, OE9A059313, OE9A059662, OE9A061452, OE9A062531, OE9A062830, OE9A064184, OE9A069053, OE9A071857, OE9A072295, OE9A072918, OE9A074007, OE9A074253, OE9A075976, OE9A077892, OE9A079986, OE9A081458, OE9A081675, OE9A081729, OE9A082939, OE9A084875, OE9A085895, OE9A087627, OE9A087791, OE9A088392, OE9A088587, OE9A090710, OE9A092781, OE9A093381, OE9A093589, OE9A095151, OE9A095584, OE9A095590, OE9A097265, OE9A098038, OE9A100717, OE9A101115, OE9A103649, OE9A103806, OE9A104067, OE9A104216, OE9A105032, OE9A105096, OE9A105164, OE9A106993, OE9A107590, OE9A107658, OE9A109212, OE9A111506, OE9A115775, OE9A117569, OE9A117723, OE9A118358, OE9A119459, OE9A121807